A KEGG organism pathway
Organism: Lawsonella clevelandensis (Prokaryotes > Bacteria > Actinomycetota > Lawsonella)
The steps and any description are KEGG's general ones. This genome's genes are matched to them by orthology.

## Genes
- AL705_00535: hypothetical protein [K03072]
- AL705_00285: preprotein translocase subunit SecG [K03075]
- AL705_02905: preprotein translocase subunit SecY [K03076]
- AL705_00540: hypothetical protein [K03210]
- AL705_04610: hypothetical protein [K03217]
- AL705_06515: preprotein translocase subunit SecA [K03070; EC 7.4.2.8]
- secA (AL705_08260): preprotein translocase subunit SecA [K03070; EC 7.4.2.8]
- AL705_01230: cell division protein FtsY [K03110]
- AL705_01225: signal recognition particle [K03106; EC 3.6.5.4]

Name of this pathway: Bacterial secretion system - Lawsonella clevelandensis
KEGG pathway cbq03070
Class: Environmental Information Processing > Membrane transport
